Glutathione metabolism in Sphingopyxis sp. 113P3
Subsystem of KBase model GCF_001278035.1, a genome-scale metabolic model of Sphingopyxis sp. 113P3. It holds 6 reactions and 13 genes.
The model file names no subsystems; reactions are grouped by the subsystem or pathway that their identifiers have in BiGG, VMH, KEGG or MetaCyc, so a group may be only a fragment of its pathway.

1. gamma-L-Glutamyl-L-cysteine:glycine ligase (ADP-forming) (rxn00351_c0), EC 6.3.2.3
   ATP + Glycine + gamma-Glutamylcysteine → ADP + Phosphate + GSH + H+  (cytosol)
   Genes: LH20_RS04305

2. Glutathione:hydrogen-peroxide oxidoreductase (rxn00205_c0), EC 1.11.1.9
   H2O2 + 2 GSH → 2 H2O + Oxidized glutathione  (cytosol)
   Genes: LH20_RS11230

3. glutathione:NADP+ oxidoreductase (rxn00086_c0), EC 1.6.4.2, 1.8.1.7
   NADP + 2 GSH ⇌ NADPH + H+ + Oxidized glutathione  (cytosol)
   Genes: LH20_RS03745 and LH20_RS11425

4. glutathione gamma-glutamylaminopeptidase (rxn00350_c0), EC 2.3.2.2, 3.4.19.13
   H2O + GSH ⇌ L-Glutamate + Cys-Gly  (cytosol)
   Genes: LH20_RS00960 and LH20_RS00965 and LH20_RS02600

5. L-Glutamate:L-cysteine gamma-ligase (ADP-forming) (rxn00646_c0), EC 6.3.2.2
   ATP + L-Glutamate + L-Cysteine → ADP + Phosphate + H+ + gamma-Glutamylcysteine  (cytosol)
   Genes: LH20_RS00240

6. L-cysteinylglycine dipeptidase (rxn00650_c0), EC 3.4.11.1, 3.4.11.2, 3.4.11.23
   H2O + Cys-Gly ⇌ Glycine + L-Cysteine  (cytosol)
   Genes: (LH20_RS04020 and LH20_RS16050) or LH20_RS11500 or LH20_RS02245 or LH20_RS02765

Genes: LH20_RS04305, LH20_RS00240, LH20_RS04020, LH20_RS16050, LH20_RS11500, LH20_RS02245, LH20_RS02765, LH20_RS11230, LH20_RS00960, LH20_RS00965, LH20_RS02600, LH20_RS03745, LH20_RS11425